Isopentenyl diphosphate biosynthesis via mevalonate pathway in Phycomyces blakesleeanus NRRL 1555(-)

Class: Isoprenoid biosynthesis. Proteins placed by automatic annotation (unreviewed entries).

Sub-pathway: isopentenyl diphosphate from (R)-mevalonate
Step 1 of 3: mevalonate kinase (EC 2.7.1.36). Genes: PHYBLDRAFT_89956 (A0A162NK42)
  (R)-mevalonate + ATP = (R)-5-phosphomevalonate + ADP + H(+) [RHEA:17065]
Step 2 of 3: phosphomevalonate kinase (EC 2.7.4.2). Genes: PHYBLDRAFT_69368 (A0A167K8W2)
  (R)-5-phosphomevalonate + ATP = (R)-5-diphosphomevalonate + ADP [RHEA:16341]
Step 3 of 3: diphosphomevalonate decarboxylase (EC 4.1.1.33). Genes: PHYBLDRAFT_115639 (A0A162TW76)
  (R)-5-diphosphomevalonate + ATP = isopentenyl diphosphate + ADP + CO2 + phosphate [RHEA:23732]
